# Sesquiterpenoid and triterpenoid biosynthesis - Paenibacillus konkukensis
KEGG pathway pkp00909
Organism: Paenibacillus konkukensis (Prokaryotes > Bacteria > Bacilli > Paenibacillus)
The steps and any description are KEGG's general ones. This genome's genes are matched to them by orthology.
Class: Metabolism > Metabolism of terpenoids and polyketides

[Reactions]
- trans,trans-Farnesyl diphosphate => Presqualene diphosphate. 2 trans,trans-Farnesyl diphosphate <=> Diphosphate + Presqualene diphosphate (R00702, EC 2.5.1.21). Catalysed by farnesyl-diphosphate farnesyltransferase: SK3146_00086.
- Presqualene diphosphate => Squalene. Presqualene diphosphate + NADPH + H+ <=> Diphosphate + Squalene + NADP+ (R02872, EC 2.5.1.21). Catalysed by farnesyl-diphosphate farnesyltransferase: SK3146_00086.
